A KEGG organism pathway
Organism: Vreelandella sulfidaeris (Prokaryotes > Bacteria > other Gammaproteobacteria > Vreelandella)
Genes are placed on KEGG's reference pathway by orthology. The organism may not use every step.

Genes
  cysE (HSBAA_09170): serine acetyltransferase [K00640; EC 2.3.1.30]

Name of this pathway: Exopolysaccharide biosynthesis - Vreelandella sulfidaeris
KEGG pathway hsr00543
Class: Metabolism > Glycan biosynthesis and metabolism
